Organism: Mycobacterium florentinum. Proteins placed by automatic annotation (unreviewed entries).

Other members. Genes: AWC05_07120 (A0A1X1TV95)

Pathway: malonyl-CoA biosynthesis (lipid metabolism) in Mycobacterium florentinum.
